Protein modification > phosphorylation > CMGC protein kinase superfamily > CDK protein kinase families > protein kinase (CDKF/CDK20)
Cucumis sativus L., MapMan bin assignment (PLAZA 5.0)

Identifier: 18.4.3.1.6
Parent bin: Protein modification > phosphorylation > CMGC protein kinase superfamily > CDK protein kinase families

Genes assigned to this bin (1):
- CsaV3_2G002150
